MapMan bin: RNA biosynthesis > organelle machinery
Species: Brassica oleracea
Database: MapMan bin assignment (PLAZA 5.0)
Identifier: 15.6
Parent bin: RNA biosynthesis
Child terms with annotated genes: RNA biosynthesis > organelle machinery > RNA polymerase activities (44); RNA biosynthesis > organelle machinery > transcriptional regulation (52)

RNA biosynthesis > organelle machinery > RNA polymerase activities (44):
- BolSC45t60875H
- BolC7t44869H
- BolC6t39349H
- BolC1t03248H
- BolC3t20561H
- BolC5t30757H
- BolC7t45570H
- BolC4t27692H
- BolC2t09738H
- BolSC44t60847H
- BolC9t58982H
- BolSC29t60451H
- BolC5t31754H
- BolC7t41735H
- BolC6t39361H
- BolSC49t61165H
- BolC7t44948H
- BolC8t50535H
- BolC1t05471H
- BolC5t30909H
- BolC3t14310H
- BolC9t53697H
- BolC5t34710H
- BolC1t03137H
- BolC5t29627H
- BolSC45t60937H
- BolSC29t60485H
- BolC8t51525H
- BolSC29t60607H
- BolC5t30121H
- BolC4t23002H
- BolC4t23256H
- BolC9t53411H
- BolC4t25803H
- BolC1t05590H
- BolC2t06716H
- BolC9t57320H
- BolC6t39922H
- BolC7t43306H
- BolC4t26925H
- BolC9t54561H
- BolC4t23293H
- BolC8t49731H
- BolC7t44437H

RNA biosynthesis > organelle machinery > transcriptional regulation (52):
BolC1t01338H, BolC1t02795H, BolC1t03867H, BolC1t03869H, BolC2t06251H, BolC2t06583H, BolC2t09801H, BolC3t14060H, BolC3t14785H, BolC3t14787H, BolC3t15459H, BolC3t15773H, BolC3t17658H, BolC3t17768H, BolC3t19397H, BolC4t22125H, BolC4t23004H, BolC4t24334H, BolC4t24337H, BolC4t24350H, BolC4t24356H, BolC4t24568H, BolC4t24878H, BolC4t25446H, BolC4t27985H,
BolC4t28055H, BolC5t29424H, BolC5t33385H, BolC5t34823H, BolC6t39859H, BolC6t40300H, BolC6t40328H, BolC6t40329H, BolC7t43324H, BolC7t43872H, BolC7t44886H, BolC7t44904H, BolC7t45204H, BolC8t48835H, BolC8t51132H, BolC8t51688H, BolC9t53173H, BolC9t53651H, BolC9t54461H, BolC9t54872H, BolC9t54916H, BolC9t54920H, BolC9t57320H, BolC9t57524H, BolC9t59100H,
BolC9t59184H, BolC9t59736H
